Histidine metabolism - Mesorhizobium ciceri biovar biserrulae
KEGG pathway mci00340
Organism: Mesorhizobium ciceri biovar biserrulae (Prokaryotes > Bacteria > Alphaproteobacteria > Mesorhizobium)
The steps and any description are KEGG's general ones. This genome's genes are matched to them by orthology.
Class: Metabolism > Amino acid metabolism

[Histidine biosynthesis, PRPP => histidine (module M00026, complete in this genome)]
1) 5-Phospho-alpha-D-ribose 1-diphosphate <=> 1-(5-Phospho-D-ribosyl)-ATP. 1-(5-Phospho-D-ribosyl)-ATP + Diphosphate <=> ATP + 5-Phospho-alpha-D-ribose 1-diphosphate (R01071, EC 2.4.2.17). Catalysed by ATP phosphoribosyltransferase: Mesci_2533; ATP phosphoribosyltransferase regulatory subunit: Mesci_2532.
2) 1-(5-Phospho-D-ribosyl)-ATP => Phosphoribosyl-AMP. 1-(5-Phospho-D-ribosyl)-ATP + H2O <=> Phosphoribosyl-AMP + Diphosphate (R04035, EC 3.6.1.31). Catalysed by phosphoribosyl-ATP pyrophosphohydrolase: Mesci_0475.
3) Phosphoribosyl-AMP => 5-(5-Phospho-D-ribosylaminoformimino)-1-(5-phosphoribosyl)-imidazole-4-carboxamide. Phosphoribosyl-AMP + H2O <=> 5-(5-Phospho-D-ribosylaminoformimino)-1-(5-phosphoribosyl)-imidazole-4-carboxamide (R04037, EC 3.5.4.19). Catalysed by phosphoribosyl-AMP cyclohydrolase: Mesci_4209.
4) 5-(5-Phospho-D-ribosylaminoformimino)-1-(5-phosphoribosyl)-imidazole-4-carboxamide <=> N-(5'-Phospho-D-1'-ribulosylformimino)-5-amino-1-(5''-phospho-D-ribosyl)-4-imidazolecarboxamide (R04640, EC 5.3.1.16). Catalysed by phosphoribosylformimino-5-aminoimidazole carboxamide ribotide isomerase: Mesci_0478, Mesci_4264.
5) N-(5'-Phospho-D-1'-ribulosylformimino)-5-amino-1-(5''-phospho-D-ribosyl)-4-imidazolecarboxamide => D-erythro-1-(Imidazol-4-yl)glycerol 3-phosphate. N-(5'-Phospho-D-1'-ribulosylformimino)-5-amino-1-(5''-phospho-D-ribosyl)-4-imidazolecarboxamide + L-Glutamine <=> D-erythro-1-(Imidazol-4-yl)glycerol 3-phosphate + 1-(5'-Phosphoribosyl)-5-amino-4-imidazolecarboxamide + L-Glutamate (R04558, EC 4.3.2.10). Catalysed by imidazole glycerol-phosphate synthase subunit HisF: Mesci_0476; imidazole glycerol-phosphate synthase subunit HisH: Mesci_0480.
6) D-erythro-1-(Imidazol-4-yl)glycerol 3-phosphate => 3-(Imidazol-4-yl)-2-oxopropyl phosphate. D-erythro-1-(Imidazol-4-yl)glycerol 3-phosphate <=> 3-(Imidazol-4-yl)-2-oxopropyl phosphate + H2O (R03457, EC 4.2.1.19). Catalysed by imidazoleglycerol-phosphate dehydratase: Mesci_0482.
7) 3-(Imidazol-4-yl)-2-oxopropyl phosphate <=> L-Histidinol phosphate. L-Histidinol phosphate + 2-Oxoglutarate <=> 3-(Imidazol-4-yl)-2-oxopropyl phosphate + L-Glutamate (R03243, EC 2.6.1.9). Catalysed by histidinol-phosphate aminotransferase: Mesci_1537, Mesci_2597, Mesci_2661, Mesci_4841.
8) L-Histidinol phosphate => L-Histidinol. L-Histidinol phosphate + H2O <=> L-Histidinol + Orthophosphate (R03013, EC 3.1.3.15). Catalysed by histidinol-phosphatase: Mesci_1873.
9) L-Histidinol => L-Histidinal. L-Histidinol + NAD+ <=> L-Histidinal + NADH + H+ (R03012, EC 1.1.1.23). Catalysed by histidinol dehydrogenase: Mesci_2368, Mesci_2664.
10) L-Histidinal => L-Histidine. L-Histidinal + H2O + NAD+ <=> L-Histidine + NADH + H+ (R01163, EC 1.1.1.23). Catalysed by histidinol dehydrogenase: Mesci_2368, Mesci_2664.

[Histidine degradation, histidine => N-formiminoglutamate => glutamate (module M00045, complete in this genome)]
1) L-Histidine => Urocanate. L-Histidine <=> Urocanate + Ammonia (R01168, EC 4.3.1.3). Catalysed by histidine ammonia-lyase: Mesci_3024, Mesci_3518, Mesci_4533.
2) Urocanate => 4-Imidazolone-5-propanoate. 4-Imidazolone-5-propanoate <=> Urocanate + H2O (R02914, EC 4.2.1.49). Catalysed by urocanate hydratase: Mesci_4531.
3) 4-Imidazolone-5-propanoate => N-Formimino-L-glutamate. 4-Imidazolone-5-propanoate + H2O <=> N-Formimino-L-glutamate (R02288, EC 3.5.2.7). Catalysed by imidazolonepropionase: Mesci_4534.
4) N-Formimino-L-glutamate => N-Formyl-L-glutamate. N-Formimino-L-glutamate + H2O <=> N-Formyl-L-glutamate + Ammonia (R02286, EC 3.5.3.13). Catalysed by formimidoylglutamate deiminase: Mesci_4535.
5) N-Formyl-L-glutamate => L-Glutamate. N-Formyl-L-glutamate + H2O <=> Formate + L-Glutamate (R00525, EC 3.5.1.68). Catalysed by N-formylglutamate deformylase: Mesci_4532.

[Further reactions]
- L-Glutamate + L-Cysteine => gamma-L-Glutamyl-L-cysteine. ATP + L-Glutamate + L-Cysteine <=> ADP + Orthophosphate + gamma-L-Glutamyl-L-cysteine (R00894, EC 6.3.2.2). Catalysed by glutamate---cysteine ligase: Mesci_2515.
- Imidazole-4-acetaldehyde => Imidazole-4-acetate. Imidazole-4-acetaldehyde + NAD+ + H2O <=> Imidazole-4-acetate + NADH + H+ (R04065, EC 1.2.1.3). Catalysed by aldehyde dehydrogenase (NAD+): Mesci_0701, Mesci_2729, Mesci_5394, Mesci_5763.
- N-Methylhistamine => Methylimidazole acetaldehyde. N-Methylhistamine + H2O + Oxygen <=> Methylimidazole acetaldehyde + Ammonia + Hydrogen peroxide (R04674, EC 1.4.3.4). Catalysed by monoamine oxidase: Mesci_0946, Mesci_1447.

[Modules complete in this genome]
- Histidine biosynthesis, PRPP => histidine (M00026)
- Histidine degradation, histidine => N-formiminoglutamate => glutamate (M00045)
